Polypeptide chain elongation in Allosphingosinicella humi

Class: Protein biosynthesis. Proteins placed by automatic annotation (unreviewed entries).

Other members. Genes: efp (DF286_11265, A0A2U2J4Z4)
